NAD(+) biosynthesis in Cuniculiplasma divulgatum

Class: Cofactor biosynthesis. Proteins placed by automatic annotation (unreviewed entries).

Sub-pathway: NAD(+) from deamido-NAD(+) (ammonia route)
Step 1 of 1: NAD(+) synthase (EC 6.3.1.5). Genes: CPM_0708 (A0A1R4A6J3)
  deamido-NAD(+) + NH4(+) + ATP = AMP + diphosphate + NAD(+) + H(+) [RHEA:21188]

Sub-pathway: NAD(+) from nicotinamide D-ribonucleotide
Step 1 of 1: nicotinamide-nucleotide adenylyltransferase (EC 2.7.7.1). Genes: CPM_0811 (A0A1N5U5N2)
  beta-nicotinamide D-ribonucleotide + ATP + H(+) = diphosphate + NAD(+) [RHEA:21360]

Sub-pathway: nicotinate D-ribonucleotide from nicotinate
Step 1 of 1: nicotinate phosphoribosyltransferase (EC 6.3.4.21). Genes: CPM_1143 (A0A1R4A7L6)
  5-phospho-alpha-D-ribose 1-diphosphate + nicotinate + ATP + H2O = nicotinate beta-D-ribonucleotide + ADP + phosphate + diphosphate [RHEA:36163]
